Organism: Terrapene triunguis. Proteins placed by automatic annotation (unreviewed entries).

Sub-pathway: L-glutamate 5-semialdehyde from L-glutamate
Step 2 of 2: glutamate-5-semialdehyde dehydrogenase (EC 1.2.1.41); glutamate 5-kinase (EC 2.7.2.11). Genes: ALDH18A1 (A0A674IP08)
  L-glutamate 5-semialdehyde + phosphate + NADP(+) = L-glutamyl 5-phosphate + NADPH + H(+) [RHEA:19541]
  L-glutamate + ATP = L-glutamyl 5-phosphate + ADP [RHEA:14877]

Sub-pathway: L-glutamate 5-semialdehyde from L-ornithine
Step 1 of 1: ornithine aminotransferase (EC 2.6.1.13). Genes: OAT (A0A674JXN2)
  a 2-oxocarboxylate + L-ornithine = L-glutamate 5-semialdehyde + an L-alpha-amino acid [RHEA:13877]
  L-ornithine + 2-oxoglutarate = L-glutamate 5-semialdehyde + L-glutamate [RHEA:25160]

Sub-pathway: L-proline from L-glutamate 5-semialdehyde
Step 1 of 1: pyrroline-5-carboxylate reductase (EC 1.5.1.2). Genes: PYCR3 (A0A674I1A0), PYCR1 (A0A674J707)
  L-proline + NADP(+) = (S)-1-pyrroline-5-carboxylate + NADPH + 2 H(+) [RHEA:14109]
  L-proline + NAD(+) = (S)-1-pyrroline-5-carboxylate + NADH + 2 H(+) [RHEA:14105]

Pathway: L-proline biosynthesis (amino-acid biosynthesis) in Terrapene triunguis.
